One subsystem of EMBL GEMs Desulfovibrio putealis DSM 16056, a genome-scale metabolic model of Desulfovibrio putealis DSM 16056: 111 reactions and 85 genes.
The model file names no subsystems; reactions are grouped by the subsystem or pathway that their identifiers have in BiGG, VMH, KEGG or MetaCyc, so a group may be only a fragment of its pathway.

1. Acyl-carrier protein synthase, EC 2.7.8.7
   Apoprotein + CoA -> Acyl carrier protein + H+ + Adenosine 3',5'-bisphosphate  (cytosol)
   Genes: WP_027189998.1

2. 4-aminobenzoate synthase, EC 4.1.3.38
   4-amino-4-deoxychorismate -> 4-Aminobenzoate + H+ + Pyruvate  (cytosol)
   Genes: WP_027189531.1 or WP_027191032.1

3. Dihydropteroate synthase, EC 2.5.1.15
   4-Aminobenzoate + 6-hydroxymethyl-dihydropterin pyrophosphate -> Dihydropteroate + Diphosphate  (cytosol)
   Genes: WP_051271708.1

4. Dihydrofolate synthase, EC 6.3.2.17
   ATP + Dihydropteroate + L-Glutamate -> ADP + 7,8-Dihydrofolate + H+ + Phosphate  (cytosol)
   Genes: WP_084502020.1

5. Dihydrofolate reductase, EC 1.5.1.3
   7,8-Dihydrofolate + H+ + NADPH <-> NADP+ + 5,6,7,8-Tetrahydrofolate  (cytosol)

6. 1-deoxy-D-xylulose 5-phosphate synthase, EC 2.2.1.7
   Glyceraldehyde 3-phosphate + H+ + Pyruvate -> CO2 + 1-deoxy-D-xylulose 5-phosphate  (cytosol)
   Genes: WP_027190038.1

7. 1-deoxy-D-xylulose reductoisomerase, EC 1.1.1.267
   1-deoxy-D-xylulose 5-phosphate + H+ + NADPH -> 2-C-methyl-D-erythritol 4-phosphate + NADP+  (cytosol)
   Genes: WP_051272566.1

8. 2-C-methyl-D-erythritol 4-phosphate cytidylyltransferase, EC 2.7.7.60
   2-C-methyl-D-erythritol 4-phosphate + CTP + H+ -> 4-(cytidine 5'-diphospho)-2-C-methyl-D-erythritol + Diphosphate  (cytosol)
   Genes: WP_051272504.1

9. 4-(cytidine 5'-diphospho)-2-C-methyl-D-erythritol kinase, EC 2.7.1.148
   4-(cytidine 5'-diphospho)-2-C-methyl-D-erythritol + ATP -> 2-phospho-4-(cytidine 5'-diphospho)-2-C-methyl-D-erythritol + ADP + H+  (cytosol)
   Genes: WP_027191571.1

10. 2-C-methyl-D-erythritol 2,4-cyclodiphosphate synthase, EC 4.6.1.12
   2-phospho-4-(cytidine 5'-diphospho)-2-C-methyl-D-erythritol -> 2-C-methyl-D-erythritol 2,4-cyclodiphosphate + CMP  (cytosol)
   Genes: WP_051272504.1

11. Pyridoxine 5'-phosphate synthase
   1-deoxy-D-xylulose 5-phosphate + NAD+ + O-Phospho-4-hydroxy-L-threonine -> CO2 + H+ + 2 H2O + NADH + Pyridoxine 5'-phosphate + Phosphate  (cytosol)
   Genes: WP_027189999.1 and WP_027190688.1

12. Pyridoxine 5'-phosphate oxidase, EC 1.4.3.5
   O2 + Pyridoxine 5'-phosphate -> Hydrogen peroxide + Pyridoxal 5'-phosphate  (cytosol)
   Genes: WP_027189997.1

13. D-alanine transaminase
   D-Alanine + Pyridoxal 5'-phosphate -> Pyridoxamine 5'-phosphate + Pyruvate  (cytosol)
   Genes: WP_027191300.1

14. Pyridoxamine 5'-phosphate oxidase, EC 1.4.3.5
   H2O + O2 + Pyridoxamine 5'-phosphate -> Hydrogen peroxide + Ammonium + Pyridoxal 5'-phosphate  (cytosol)
   Genes: WP_027189997.1

15. Alanine transaminase
   L-Alanine + Pyridoxal 5'-phosphate -> Pyridoxamine 5'-phosphate + Pyruvate  (cytosol)
   Genes: WP_027191300.1

16. Pyridoxine 5-phosphate phosphatase, EC 3.1.3.74
   H2O + Pyridoxine 5'-phosphate -> Phosphate + Pyridoxine  (cytosol)
   Genes: WP_084502395.1

17. Thiazole phosphate synthesis
   ATP + L-Cysteine + 1-deoxy-D-xylulose 5-phosphate + L-Tyrosine -> 4-Methyl-5-(2-phosphoethyl)-thiazole + L-Alanine + AMP + CO2 + H+ + H2O + Diphosphate + 4-Hydroxy-benzyl alcohol  (cytosol)
   Genes: WP_027191237.1 or WP_027191882.1

18. Thiamine-phosphate diphosphorylase, EC 2.5.1.3
   2-Methyl-4-amino-5-hydroxymethylpyrimidine diphosphate + 4-Methyl-5-(2-phosphoethyl)-thiazole + H+ -> Diphosphate + Thiamin monophosphate  (cytosol)
   Genes: WP_027190215.1 or WP_027191234.1

19. Thiamine-phosphate kinase, EC 2.7.4.16
   ATP + Thiamin monophosphate -> ADP + Thiamine diphosphate  (cytosol)
   Genes: WP_027190571.1

20. Thiazole phosphate synthesis
   ATP + Dehydroglycine + 1-deoxy-D-xylulose 5-phosphate + H+ + IscS with bound sulfur + NADPH -> 4-Methyl-5-(2-phosphoethyl)-thiazole + AMP + CO2 + 2 H2O + IscS sulfur acceptor protein + NADP+ + Diphosphate  (cytosol)

21. ISC Cysteine desulfuration
   L-Cysteine + IscS sulfur acceptor protein -> L-Alanine + IscS with bound sulfur  (cytosol)
   Genes: WP_027192500.1

22. ISC [2Fe-2S] regeneration
   [2Fe-1S] desulfurated iron-sulfur cluster + IscS with bound sulfur + IscU scaffold protein -> 4 H+ + IscS sulfur acceptor protein + IscU with bound [2Fe-2S] cluster  (cytosol)
   Genes: WP_027192500.1 and WP_027192501.1

23. ISC [2Fe-2S] Synthesis II
   FADH2 + 2 Fe2+ + 2 IscS with bound sulfur + IscU with bound [2Fe-2S] cluster -> FAD + 6 H+ + 2 IscS sulfur acceptor protein + IscU with two bound [2Fe-2S] clusters  (cytosol)
   Genes: WP_027192500.1 and WP_027192501.1

24. ISC [4Fe-4S] Reduction
   FADH2 + 2 H+ + IscU with two bound [2Fe-2S] clusters -> FAD + IscU with bound [4Fe-4S] cluster  (cytosol)
   Genes: WP_027192500.1 and WP_027192501.1

25. ISC [4Fe-4S] Transfer
   4 H+ + IscU with bound [4Fe-4S] cluster -> [4Fe-4S] iron-sulfur cluster + IscU scaffold protein  (cytosol)
   Genes: WP_027192500.1 and WP_027192501.1

26. Lipoate synthase
   [4Fe-4S] iron-sulfur cluster + 2 S-Adenosyl-L-methionine + H+ + NAD+ + Octanoate (protein bound) -> [2Fe-2S] iron-sulfur cluster + 2 5'-Deoxyadenosine + 2 Fe2+ + Lipoate (protein bound) + 2 L-Methionine + NADH  (cytosol)
   Genes: WP_027191632.1

27. Biotin synthase
   [2Fe-2S] iron-sulfur cluster + S-Adenosyl-L-methionine + Dethiobiotin -> [2Fe-1S] desulfurated iron-sulfur cluster + Biotin + 5'-Deoxyadenosine + H+ + L-Methionine  (cytosol)
   Genes: WP_084502174.1

28. Biotin synthase, EC 2.8.1.6
   Dethiobiotin + 2 Sulfur <-> Biotin + Hydrogen sulfide  (cytosol)
   Genes: WP_027191880.1

29. 5'-deoxyadenosine nuclosidase
   5'-Deoxyadenosine + H2O -> 5'-deoxyribose + Adenine  (cytosol)

30. Ferrochelatase, EC 4.99.1.1
   Fe2+ + Protoporphyrin -> 2 H+ + Protoheme  (cytosol)

31. Heme O synthase, EC 2.5.1.-
   Farnesyl diphosphate + H2O + Protoheme -> Heme O + Diphosphate  (cytosol)
   Genes: WP_027192680.1

32. Sirohydrochlorin ferrochelatase, EC 4.99.1.4
   Fe2+ + Sirohydrochlorin -> 3 H+ + Siroheme  (cytosol)
   Genes: WP_027191851.1

33. ISC [2Fe-2S] Transfer
   4 H+ + IscU with bound [2Fe-2S] cluster -> [2Fe-2S] iron-sulfur cluster + IscU scaffold protein  (cytosol)
   Genes: WP_027192500.1 and WP_027192501.1

34. MoaD sulfuration (nadh, assumed)
   IscS with bound sulfur + MoaD Protein with bound AMP + NADH -> AMP + IscS sulfur acceptor protein + MoaD Protein with thiocarboxylate + NAD+  (cytosol)

35. Molybdopterin synthase
   Cyclic pyranopterin monophosphate + Cu2+ + 2 MoaD Protein with thiocarboxylate -> 5 H+ + 2 MoaD Protein with carboxylate + Molybdopterin  (cytosol)

36. Molybdopterin synthase sulfurylase
   ATP + H+ + MoaD Protein with carboxylate -> MoaD Protein with bound AMP + Diphosphate  (cytosol)
   Genes: WP_043645245.1

37. Molybdopterin adenylyltransferase, EC 2.7.7.75
   ATP + H+ + Molybdopterin -> Adenylated molybdopterin + Diphosphate  (cytosol)
   Genes: WP_084502671.1

38. Bis-molybdenum cofactor synthase
   Molybdenum cofactor + Adenylated molybdopterin -> AMP + Bis-molybdenum cofactor + Cu2+  (cytosol)
   Genes: WP_027192406.1

39. Bis-molybdopterin guanine dinucleotide synthase (single GDP)
   Bis-molybdenum cofactor + GTP + H+ -> Bis-molybdopterin mono-guanine dinucleotide + Diphosphate  (cytosol)
   Genes: WP_027189559.1 or WP_027190539.1

40. Bis-molybdopterin guanine dinucleotide synthase
   Bis-molybdopterin mono-guanine dinucleotide + GTP + H+ -> Bis-molybdopterin guanine dinucleotide + Diphosphate  (cytosol)
   Genes: WP_027189559.1 or WP_027190539.1

41. Molybdenum cofactor synthase
   2 H+ + Molybdate + Adenylated molybdopterin -> AMP + Cu2+ + H2O + Molybdenum cofactor  (cytosol)
   Genes: WP_027192406.1

42. 4-amino-2-methyl-5-phosphomethylpyrimidine synthetase
   5-amino-1-(5-phospho-D-ribosyl)imidazole + H2O + NAD+ -> 4-Amino-2-methyl-5-phosphomethylpyrimidine + 2 Formate + 3 H+ + NADH  (cytosol)
   Genes: WP_027191727.1

43. Phosphomethylpyrimidine kinase, EC 2.7.4.7
   4-Amino-2-methyl-5-phosphomethylpyrimidine + ATP -> 2-Methyl-4-amino-5-hydroxymethylpyrimidine diphosphate + ADP  (cytosol)
   Genes: WP_027190215.1

44. L-aspartate oxidase
   L-Aspartate + Ubiquinone-8 -> H+ + Iminoaspartate + Ubiquinol-8  (cytosol)
   Genes: WP_027190804.1

45. Quinolinate synthase, EC 2.5.1.72
   Dihydroxyacetone phosphate + Iminoaspartate -> 2 H2O + Phosphate + Quinolinate  (cytosol)
   Genes: WP_027190802.1

46. Nicotinate-nucleotide diphosphorylase (carboxylating), EC 2.4.2.19
   2 H+ + 5-Phospho-alpha-D-ribose 1-diphosphate + Quinolinate -> CO2 + Nicotinate D-ribonucleotide + Diphosphate  (cytosol)
   Genes: WP_051272135.1

47. L-aspartate oxidase, EC 1.5.99
   L-Aspartate + Fumarate -> H+ + Iminoaspartate + Succinate  (cytosol)
   Genes: WP_027190804.1

48. L-aspartate oxidase, EC 1.4.3.16
   L-Aspartate + O2 -> H+ + Hydrogen peroxide + Iminoaspartate  (cytosol)
   Genes: WP_027190804.1

49. Cyclic pyranopterin monophosphate synthase, EC 4.1.99.18
   GTP + H2O -> Cyclic pyranopterin monophosphate + Diphosphate  (cytosol)
   Genes: WP_027190194.1 and WP_027192642.1

50. 3,4-Dihydroxy-2-butanone-4-phosphate synthase, EC 4.1.99.12
   D-Ribulose 5-phosphate -> 3,4-dihydroxy-2-butanone 4-phosphate + Formate + H+  (cytosol)
   Genes: WP_027192333.1

51. Riboflavin synthase, EC 2.5.1.78
   4-(1-D-Ribitylamino)-5-aminouracil + 3,4-dihydroxy-2-butanone 4-phosphate -> 6,7-Dimethyl-8-(1-D-ribityl)lumazine + 2 H2O + Phosphate  (cytosol)
   Genes: WP_027192334.1 or (WP_027192332.1 and WP_027192334.1)

52. Riboflavin synthase, EC 2.5.1.9
   2 6,7-Dimethyl-8-(1-D-ribityl)lumazine -> 4-(1-D-Ribitylamino)-5-aminouracil + Riboflavin  (cytosol)
   Genes: WP_027192332.1 and WP_027192334.1

53. Flavin reductase (NAD), EC 1.5.1.41
   H+ + NADH + Riboflavin -> NAD+ + Reduced riboflavin  (cytosol)
   Genes: WP_027190431.1

54. Riboflavin kinase, EC 2.7.1.26
   ATP + Riboflavin -> ADP + FMN + H+  (cytosol)
   Genes: WP_027190327.1

55. FMN adenylyltransferase, EC 2.7.7.2
   ATP + FMN + H+ -> FAD + Diphosphate  (cytosol)
   Genes: WP_027190327.1

56. FMN reductase, EC 1.5.1.42
   FMN + H+ + NADH -> Reduced FMN + NAD+  (cytosol)
   Genes: WP_027190668.1

57. 1-hydroxy-2-methyl-2-(E)-butenyl 4-diphosphate reductase (dmpp), EC 1.17.1.2
   H+ + 1-hydroxy-2-methyl-2-(E)-butenyl 4-diphosphate + NADH -> Dimethylallyl diphosphate + H2O + NAD+  (cytosol)
   Genes: WP_027189404.1 or WP_027190222.1

58. Dimethylallyltranstransferase, EC 2.5.1.1
   Dimethylallyl diphosphate + Isopentenyl diphosphate -> Geranyl diphosphate + Diphosphate  (cytosol)
   Genes: WP_027190039.1 or WP_027190585.1

59. Geranyltranstransferase, EC 2.5.1.10
   Geranyl diphosphate + Isopentenyl diphosphate -> Farnesyl diphosphate + Diphosphate  (cytosol)
   Genes: WP_027189886.1 or WP_027190039.1 or WP_027190585.1

60. Octaprenyl pyrophosphate synthase, EC 2.5.1.90
   Farnesyl diphosphate + 5 Isopentenyl diphosphate -> All-trans-Octaprenyl diphosphate + 5 Diphosphate  (cytosol)
   Genes: WP_027190585.1

61. 1,4-dihydroxy-2-naphthoate octaprenyltransferase
   1,4-Dihydroxy-2-naphthoate + All-trans-Octaprenyl diphosphate -> 2-Demethylmenaquinone 8 + CO2 + H+ + Diphosphate  (cytosol)

62. S-adenosylmethione:2-demethylmenaquinone methyltransferase
   2-Demethylmenaquinone 8 + S-Adenosyl-L-methionine -> S-Adenosyl-L-homocysteine + H+ + Menaquinone 8  (cytosol)
   Genes: WP_027192205.1

63. L-aspartate oxidase
   L-Aspartate + Menaquinone 8 -> H+ + Iminoaspartate + Menaquinol 8  (cytosol)
   Genes: WP_027190804.1

64. 1,4-dihydroxy-2-naphthoate octaprenyltransferase, EC 2.5.1.74
   1,4-Dihydroxy-2-naphthoate + H+ + All-trans-Octaprenyl diphosphate -> 2-Demethylmenaquinol 8 + CO2 + Diphosphate  (cytosol)

65. S-adenosylmethione:2-demthylmenaquinole methyltransferase (menaquinone 8), EC 2.1.1.163
   2-Demethylmenaquinol 8 + S-Adenosyl-L-methionine -> S-Adenosyl-L-homocysteine + H+ + Menaquinol 8  (cytosol)
   Genes: WP_027189408.1 or WP_027192205.1

66. Undecaprenyl diphosphate synthase, EC 2.5.1, 2.5.1.31, 2.5.1.
   Farnesyl diphosphate + 8 Isopentenyl diphosphate -> 8 Diphosphate + Undecaprenyl diphosphate  (cytosol)
   Genes: WP_027189886.1 or WP_027190369.1

67. Erythrose 4-phosphate dehydrogenase, EC 1.2.1.72
   D-Erythrose 4-phosphate + H2O + NAD+ <-> 4-Phospho-D-erythronate + 2 H+ + NADH  (cytosol)
   Genes: WP_027191750.1

68. Erythronate 4-phosphate (4per) dehydrogenase, EC 1.1.1.290
   4-Phospho-D-erythronate + NAD+ <-> H+ + NADH + 2-Oxo-3-hydroxy-4-phosphobutanoate  (cytosol)

69. O-Phospho-4-hydroxy-L-threonine:2-oxoglutarate aminotransferase, EC 2.6.1.52
   L-Glutamate + 2-Oxo-3-hydroxy-4-phosphobutanoate <-> 2-Oxoglutarate + O-Phospho-4-hydroxy-L-threonine  (cytosol)

70. GDP diphosphokinase, EC 2.7.6.5
   ATP + GDP -> AMP + H+ + Guanosine 3',5'-bis(diphosphate)  (cytosol)
   Genes: WP_027190027.1

71. Guanosine-3',5'-bis(diphosphate) 3'-diphosphatase, EC 3.1.7.2
   H2O + Guanosine 3',5'-bis(diphosphate) -> GDP + Diphosphate  (cytosol)
   Genes: WP_027192414.1

72. Glutathione oxidoreductase, EC 1.8.1.7
   Oxidized glutathione + H+ + NADPH <-> 2 Reduced glutathione + NADP+  (cytosol)
   Genes: WP_084502034.1

73. GTP cyclohydrolase I, EC 3.5.4.16
   GTP + H2O -> 2-Amino-4-hydroxy-6-(erythro-1,2,3-trihydroxypropyl)dihydropteridine triphosphate + Formate + H+  (cytosol)
   Genes: WP_027191286.1 or WP_027192502.1

74. Dihydroneopterin triphosphate pyrophosphatase, EC 3.6.1.67
   2-Amino-4-hydroxy-6-(erythro-1,2,3-trihydroxypropyl)dihydropteridine triphosphate + H2O -> Dihydroneopterin monophosphate + H+ + Diphosphate  (cytosol)
   Genes: WP_027190165.1 or WP_027191729.1 or WP_027191868.1 or WP_027192240.1

75. Dihydroneopterin monophosphate dephosphorylase, EC 3.6.1.-
   Dihydroneopterin monophosphate + H2O -> Dihydroneopterin + Phosphate  (cytosol)
   Genes: WP_027190165.1 or WP_027191868.1 or WP_027192240.1

76. Dihydroneopterin aldolase reversible, EC 4.1.2.25
   Dihydroneopterin <-> 6-hydroxymethyl dihydropterin + Glycolaldehyde  (cytosol)
   Genes: WP_027189900.1

77. 6-hydroxymethyl-dihydropterin pyrophosphokinase, EC 2.7.6.3
   6-hydroxymethyl dihydropterin + ATP -> 6-hydroxymethyl-dihydropterin pyrophosphate + AMP + H+  (cytosol)
   Genes: WP_084502114.1

78. GTP cyclohydrolase II (25drapp), EC 3.5.4.25
   GTP + 3 H2O -> 2,5-Diamino-6-(ribosylamino)-4-(3H)-pyrimidinone 5'-phosphate + Formate + 2 H+ + Diphosphate  (cytosol)
   Genes: WP_027192333.1

79. Diaminohydroxyphosphoribosylaminopryrimidine deaminase (25drapp), EC 3.5.4.26
   2,5-Diamino-6-(ribosylamino)-4-(3H)-pyrimidinone 5'-phosphate + H+ + H2O -> 5-Amino-6-(5'-phosphoribosylamino)uracil + Ammonium  (cytosol)
   Genes: WP_027189455.1

80. 5-amino-6-(5-phosphoribosylamino)uracil reductase, EC 1.1.1.193
   5-Amino-6-(5'-phosphoribosylamino)uracil + H+ + NADPH -> 5-Amino-6-(5'-phosphoribitylamino)uracil + NADP+  (cytosol)
   Genes: WP_027189455.1

81. Pyrimidine phosphatase, EC 3.1.3.-
   5-Amino-6-(5'-phosphoribitylamino)uracil + H2O -> 4-(1-D-Ribitylamino)-5-aminouracil + Phosphate  (cytosol)

82. GTP diphosphokinase, EC 2.7.6.5
   ATP + GTP -> AMP + Guanosine 3'-diphosphate 5'-triphosphate + H+  (cytosol)
   Genes: WP_027190027.1

83. Guanosine 3'-diphosphate 5'-triphosphate 3'-diphosphatase, EC 3.1.7.2
   Guanosine 3'-diphosphate 5'-triphosphate + H2O -> GTP + Diphosphate  (cytosol)
   Genes: WP_027192414.1

84. Hydroxymethylpyrimidine kinase (ATP), EC 2.7.1.49
   4-Amino-5-hydroxymethyl-2-methylpyrimidine + ATP -> 4-Amino-2-methyl-5-phosphomethylpyrimidine + ADP + H+  (cytosol)
   Genes: WP_027190215.1

85. 1-hydroxy-2-methyl-2-(E)-butenyl 4-diphosphate reductase (ipdp), EC 1.17.1.2
   H+ + 1-hydroxy-2-methyl-2-(E)-butenyl 4-diphosphate + NADH -> H2O + Isopentenyl diphosphate + NAD+  (cytosol)
   Genes: WP_027189404.1 or WP_027190222.1

86. Lipoyl(octanoyl) transferase
   H+ + Octanoyl-ACP (n-C8:0ACP) -> Acyl carrier protein + Octanoate (protein bound)  (cytosol)
   Genes: WP_043645865.1

87. 3-methyl-2-oxobutanoate hydroxymethyltransferase, EC 2.1.2.11
   3-Methyl-2-oxobutanoate + H2O + 5,10-Methylenetetrahydrofolate -> 2-Dehydropantoate + 5,6,7,8-Tetrahydrofolate  (cytosol)
   Genes: WP_027191595.1

88. 2-dehydropantoate 2-reductase, EC 1.1.1.169
   2-Dehydropantoate + H+ + NADPH -> NADP+ + (R)-Pantoate  (cytosol)
   Genes: WP_027190111.1

89. Pantothenate synthase, EC 6.3.2.1
   Beta-Alanine + ATP + (R)-Pantoate -> AMP + H+ + (R)-Pantothenate + Diphosphate  (cytosol)
   Genes: WP_027190994.1

90. Pantothenate kinase, EC 2.7.1.33
   ATP + (R)-Pantothenate -> D-4'-Phosphopantothenate + ADP + H+  (cytosol)
   Genes: WP_027191584.1

91. NAD diphosphatase, EC 3.6.1.9
   H2O + NAD+ -> AMP + 2 H+ + NMN  (cytosol)
   Genes: WP_043644341.1

92. NMN nucleosidase, EC 3.2.2.14
   H2O + NMN -> H+ + Nicotinamide + Alpha-D-Ribose 5-phosphate  (cytosol)

93. Nicotinamidase, EC 3.5.1.19
   H2O + Nicotinamide -> Nicotinate + Ammonium  (cytosol)
   Genes: WP_027191232.1

94. NAD kinase, EC 2.7.1.23
   ATP + NAD+ -> ADP + H+ + NADP+  (cytosol)
   Genes: WP_027191245.1

95. Naphthoate synthase, EC 4.1.3.36
   O-Succinylbenzoyl-CoA -> CoA + 1,4-Dihydroxy-2-naphthoate  (cytosol)
   Genes: WP_084502109.1

96. Phosphopantothenoylcysteine decarboxylase, EC 4.1.1.36
   N-((R)-4-Phosphopantothenoyl)-L-cysteine + H+ -> CO2 + Pantetheine 4'-phosphate  (cytosol)
   Genes: WP_051272598.1

97. Pantetheine-phosphate adenylyltransferase, EC 2.7.7.3
   ATP + H+ + Pantetheine 4'-phosphate -> Dephospho-CoA + Diphosphate  (cytosol)
   Genes: WP_027189924.1

98. Dephospho-CoA kinase, EC 2.7.1.24
   ATP + Dephospho-CoA -> ADP + CoA + H+  (cytosol)

99. Ribosylnicotinamide kinase, EC 2.7.1.22
   ATP + N Ribosylnicotinamide C11H15N2O5 -> ADP + H+ + NMN  (cytosol)
   Genes: WP_051271970.1

100. Tyrosine lyase, EC 4.1.99.19
   S-Adenosyl-L-methionine + NADPH + L-Tyrosine -> P-Cresol + 5'-Deoxyadenosine + Dehydroglycine + H+ + L-Methionine + NADP+  (cytosol)
   Genes: WP_027191237.1

101. Coproporphyrinogen oxidase (O2 required), EC 1.3.3.3
   Coproporphyrinogen III + 2 H+ + O2 -> 2 CO2 + 2 H2O + Protoporphyrinogen IX  (cytosol)
   Genes: WP_084502508.1

102. Protoporphyrinogen oxidase (aerobic), EC 1.3.3.4
   1.5 O2 + Protoporphyrinogen IX -> 3 H2O + Protoporphyrin  (cytosol)
   Genes: WP_027191722.1

103. Glutamate-1-semialdehyde aminotransferase, EC 5.4.3.8
   L-Glutamate 1-semialdehyde <-> 5-Amino-4-oxopentanoate  (cytosol)
   Genes: WP_027191126.1

104. Porphobilinogen synthase, EC 4.2.1.24
   2 5-Amino-4-oxopentanoate -> H+ + 2 H2O + Porphobilinogen  (cytosol)
   Genes: WP_027192286.1

105. Hydroxymethylbilane synthase, EC 4.3.1.8
   H2O + 4 Porphobilinogen -> Hydroxymethylbilane + 4 Ammonium  (cytosol)
   Genes: WP_027189680.1

106. Uroporphyrinogen-III synthase, EC 4.2.1.75
   Hydroxymethylbilane -> H2O + Uroporphyrinogen III  (cytosol)
   Genes: WP_027192145.1

107. Uroporphyrinogen methyltransferase, EC 2.1.1.107
   2 S-Adenosyl-L-methionine + Uroporphyrinogen III -> 2 S-Adenosyl-L-homocysteine + Dihydrosirohydrochlorin + H+  (cytosol)
   Genes: WP_027191851.1 or WP_027192145.1

108. Sirohydrochlorin dehydrogenase (NAD), EC 1.3.1.76
   Dihydrosirohydrochlorin + NAD+ -> H+ + NADH + Sirohydrochlorin  (cytosol)
   Genes: WP_027191851.1

109. Uroporphyrinogen decarboxylase (uroporphyrinogen III), EC 4.1.1.37
   4 H+ + Uroporphyrinogen III -> 4 CO2 + Coproporphyrinogen III  (cytosol)

110. Glutamyl-tRNA reductase, EC 1.2.1.70
   L-Glutamyl-tRNA(Glu) + H+ + NADPH -> L-Glutamate 1-semialdehyde + NADP+ + TRNA (Glu)  (cytosol)
   Genes: WP_027191849.1

111. Glutamyl-tRNA synthetase, EC 6.1.1.24
   ATP + L-Glutamate + TRNA (Glu) -> AMP + L-Glutamyl-tRNA(Glu) + Diphosphate  (cytosol)
   Genes: WP_027191958.1 or WP_043646970.1

Genes: WP_027189998.1, WP_027189531.1, WP_027191032.1, WP_027191300.1, WP_027189408.1, WP_027192205.1, WP_027191727.1, WP_027189455.1, WP_027190804.1, WP_027192406.1, WP_027189559.1, WP_027190539.1, WP_027191880.1, WP_084502174.1, WP_027191571.1, WP_027190194.1, WP_027192642.1, WP_084502508.1, WP_027192333.1, WP_084502020.1, WP_027189900.1, WP_051271708.1, WP_027190039.1, WP_027190585.1, WP_027189404.1, WP_027190222.1, WP_027190165.1, WP_027191868.1, WP_027192240.1, WP_027191729.1, WP_027190111.1, WP_051272566.1, WP_027190038.1, WP_027191750.1, WP_027190431.1, WP_027190327.1, WP_027190668.1, WP_027191126.1, WP_027190027.1, WP_027192414.1, WP_027191849.1, WP_027191958.1, WP_043646970.1, WP_027189886.1, WP_084502034.1, WP_027191286.1, WP_027192502.1, WP_027192680.1, WP_027189680.1, WP_027190215.1, WP_084502114.1, WP_027192500.1, WP_027192501.1, WP_043645865.1, WP_027191632.1, WP_051272504.1, WP_027191595.1, WP_084502671.1, WP_043645245.1, WP_043644341.1, WP_027191245.1, WP_027191232.1, WP_051272135.1, WP_084502109.1, WP_027190994.1, WP_027189997.1, WP_027189999.1, WP_027190688.1, WP_084502395.1, WP_027191584.1, WP_027192286.1, WP_051272598.1, WP_027191722.1, WP_027189924.1, WP_027190802.1, WP_027192334.1, WP_027192332.1, WP_051271970.1, WP_027191851.1, WP_027191237.1, WP_027191882.1, WP_027190571.1, WP_027191234.1, WP_027190369.1, WP_027192145.1

Subsystem: Cofactor and Prosthetic Group Biosynthesis